L-leucine biosynthesis in Pseudoalteromonas phenolica

Class: Amino-acid biosynthesis. Proteins placed by automatic annotation (unreviewed entries).

Sub-pathway: L-leucine from 3-methyl-2-oxobutanoate
Step 1 of 4: 2-isopropylmalate synthase (EC 2.3.3.13). Genes: leuA (PP2015_90, A0A0S2JWY9)
  3-methyl-2-oxobutanoate + acetyl-CoA + H2O = (2S)-2-isopropylmalate + CoA + H(+) [RHEA:21524]
Step 2 of 4: 3-isopropylmalate dehydratase (EC 4.2.1.33). Genes: leuC (PP2015_92, A0A0S2JX23), leuD (PP2015_93, A0A0S2JXA2)
  (2R,3S)-3-isopropylmalate = (2S)-2-isopropylmalate [RHEA:32287]
Step 3 of 4: 3-isopropylmalate dehydrogenase (EC 1.1.1.85). Genes: leuB (PP2015_91, A0A0S2JX38)
  (2R,3S)-3-isopropylmalate + NAD(+) = 4-methyl-2-oxopentanoate + CO2 + NADH [RHEA:32271]
Step 4 of 4: branched-chain-amino-acid transaminase (EC 2.6.1.42). Genes: ilvE (PP2015_3133, A0A0S2K5I1)
  L-isoleucine + 2-oxoglutarate = (S)-3-methyl-2-oxopentanoate + L-glutamate [RHEA:24801]
  L-valine + 2-oxoglutarate = 3-methyl-2-oxobutanoate + L-glutamate [RHEA:24813]
  L-leucine + 2-oxoglutarate = 4-methyl-2-oxopentanoate + L-glutamate [RHEA:18321]
